Organism: Reinekea blandensis MED297. Proteins placed by automatic annotation (unreviewed entries).

Other members. Genes: MED297_15355 (A4BIY6), MED297_15360 (A4BIY7)

Pathway: alginate biosynthesis (glycan biosynthesis) in Reinekea blandensis MED297.
